Molybdopterin biosynthesis in Sodalis ligni

Class: Cofactor biosynthesis. Proteins placed by automatic annotation (unreviewed entries).

Member: molybdopterin synthase (EC 2.8.1.12). Genes: EZJ58_2008 (A0A4V2Q2R9)
  2 [molybdopterin-synthase sulfur-carrier protein]-C-terminal-Gly-aminoethanethioate + cyclic pyranopterin phosphate + H2O = molybdopterin + 2 [molybdopterin-synthase sulfur-carrier protein]-C-terminal Gly-Gly + 2 H(+) [RHEA:26333]
Member: molybdopterin adenylyltransferase (EC 2.7.7.75). Genes: EZJ58_4724 (A0A4R1NKJ2)
  molybdopterin + ATP + H(+) = adenylyl-molybdopterin + diphosphate [RHEA:31331]
Member: molybdopterin molybdotransferase (EC 2.10.1.1). Genes: EZJ58_1955 (A0A4R1N918)
  adenylyl-molybdopterin + molybdate = Mo-molybdopterin + AMP + H(+) [RHEA:35047]
Member: GTP 3',8-cyclase (EC 4.1.99.22). Genes: moaA (EZJ58_2011, A0A4R1NE19)
  GTP + AH2 + S-adenosyl-L-methionine = (8S)-3',8-cyclo-7,8-dihydroguanosine 5'-triphosphate + 5'-deoxyadenosine + L-methionine + A + H(+) [RHEA:49576]
Member: cyclic pyranopterin monophosphate synthase (EC 4.6.1.17). Genes: moaC (EZJ58_2010, A0A4R1NIB2)
  (8S)-3',8-cyclo-7,8-dihydroguanosine 5'-triphosphate = cyclic pyranopterin phosphate + diphosphate [RHEA:49580]
Other members. Genes: EZJ58_2009 (A0A4R1NB46)
